Tumor suppressor activity of SMARCB1
Organism: Danio rerio. WikiPathways WP4204.
This pathway was inferred from Homo sapiens pathway WP4204.gpml (WP4204_r137077) with a 93.0% conversion rate.
Classified as: renal cell carcinoma pathway; cancer pathway; renal carcinoma; SWI/SNF family mediated chromatin remodeling pathway

SMARCB1 is a core subunit protein of the SWI/SNF chromatin remodeling complex, which interact with transcription factors at promoters and enhancers to modulate gene expression. Renal medullary carcinomas have been found to be deficient in SMARCB1 (BAF47) due to mutations. This pathway represents a summary of target genes and pathways implicated in the tumor suppression activity of SMARCB1. 

This pathway is modeled after figure 2 of "Oncogenic roles of SMARCB1/INI1 and its deficient tumors" by Kohashi and Oda, https://www.ncbi.nlm.nih.gov/pubmed/28109176. Inactivating mutation of SMARCB1 in renal medullary carcinoma is indicated.

Proteins on this pathway have targeted assays available via the CPTAC Assay Portal

Interactions (the order is not curated; it follows the arrows of the diagram):
1. dpf1:smarcc2:smarcb1b:arid1ab:smarca4a:smarcc1a:actl6a:actl6b:dpf2l:dpf3:smarce1:smarcd1:smarcd2:smarcd3a:arid1b complex -- ([Chromatin remodeling], [Transcriptional regulation])
2. ([Chromatin remodeling], [Transcriptional regulation]) inhibits ptch1 (PMID 21076395)
3. ([Chromatin remodeling], [Transcriptional regulation]) inhibits smo (PMID 21076395)
4. ([Chromatin remodeling], [Transcriptional regulation]) inhibits CDKN2A (dashed line)
5. ([Chromatin remodeling], [Transcriptional regulation]) inhibits ezh2 (PMID 20951942)
6. ptch1 inhibits smo
7. smo leads to (gli1, gli2b, gli3, GLI4)
8. (gli1, gli2b, gli3, GLI4) leads to [Transcription]
9. [Transcription] leads to ([Proliferation], [Apoptosis suppression], [Hedgehog Signaling])
10. CDKN2A inhibits (cdk4, cdk6)
11. (cdk4, cdk6) inhibits rb1
12. rb1 inhibits ([Cell Cycle], [G0/G1 transition])
13. ezh2 inhibits (h3f3b.1 (h3f3c) {Me at Lys27}, h3f3d (h3f3c) {Me at Lys27})
14. (h3f3b.1 (h3f3c) {Me at Lys27}, h3f3d (h3f3c) {Me at Lys27}) inhibits ([Transcription], [Polycomb pathway])
15. [Transcriptional regulation] inhibits [Canonical Wnt Signaling] (PMID 23435428)
16. [Canonical Wnt Signaling] leads to [Transcription]
17. gli1 -> ptch1 (transcription/translation)

Genes and proteins (28): rbbp4, dpf1, ptch1, smarcc2, smarcb1b, arid1ab, smarca4a, rb1, smarcc1a, smo, gli1, gli2b, gli3, suz12b, eed, ezh2, h3f3c, cdk4, cdk6, actl6a, actl6b, dpf2l, dpf3, smarce1, smarcd1, smarcd2, smarcd3a, arid1b

Linked pathways: Transcription; Chromatin remodeling; Proliferation; Apoptosis suppression; Transcriptional regulation; Canonical Wnt Signaling; Hedgehog Signaling; Polycomb pathway; Cell Cycle; G0/G1 transition
References:
- Wang X et al. (2014) Molecular pathways: SWI/SNF (BAF) complexes are frequently mutated in cancer--mechanisms and potential therapeutic insights. Clin Cancer Res. PMID 24122795
- Kohashi K et al. (2017) Oncogenic roles of SMARCB1/INI1 and its deficient tumors. Cancer Sci. PMID 28109176
- Mora-Blanco EL et al. (2014) Activation of β-catenin/TCF targets following loss of the tumor suppressor SNF5. Oncogene. PMID 23435428
- Jagani Z et al. (2010) Loss of the tumor suppressor Snf5 leads to aberrant activation of the Hedgehog-Gli pathway. Nat Med. PMID 21076395
- Wilson BG et al. (2010) Epigenetic antagonism between polycomb and SWI/SNF complexes during oncogenic transformation. Cancer Cell. PMID 20951942